Organism: Drosophila melanogaster
EC: 3.1.3.62; 3.1.3.80

## Function
Acts as a phosphoinositide 5- and phosphoinositide 6-phosphatase and regulates cellular levels of inositol pentakisphosphate (InsP5) and inositol hexakisphosphate (InsP6) (PubMed:26628373). Also acts as a 2,3-bisphosphoglycerate 3-phosphatase, by mediating the dephosphorylation of 2,3-bisphosphoglycerate (2,3-BPG) to produce phospho-D-glycerate without formation of 3-phosphoglycerate (By similarity). Has a role in embryonic tracheal development where it localizes to the leading edge of actively migrating branches (PubMed:26628373). In these leading cells, enhances formation and/or maintenance of filopodia which may drive branch migration and elongation by cell-cell intercalation (PubMed:26628373). The function in tracheal morphogenesis is dependent on its inositol polyphosphate phosphatase activity (PubMed:26628373).

## Reactions catalysed
Inositol 1,3,4,5-tetraphosphate + Water => Inositol 1,4,5-trisphosphate + Phosphate
Myo-inositol hexakisphosphate + Water => Inositol 1,3,4,5,6-pentakisphosphate + Phosphate
Inositol 1,3,4,5,6-pentakisphosphate + Water => 1D-Myo-inositol 1,4,5,6-tetrakisphosphate + Phosphate

Enzyme or complex: Multiple inositol polyphosphate phosphatase 1 (Mipp1, UniProt Q8T3I2)